Biosynthesis of siderophore group nonribosomal peptides - Saccharomonospora xinjiangensis
KEGG pathway sacc01053
Organism: Saccharomonospora xinjiangensis (Prokaryotes > Bacteria > Actinomycetota > Saccharomonospora)
Genes are placed on KEGG's reference pathway by orthology. The organism may not use every step.
Class: Metabolism > Metabolism of terpenoids and polyketides

## Reactions
Chorismate <=> Isochorismate (R01717, EC 5.4.4.2). Catalysed by isochorismate synthase: dhbC (EYD13_18580).
2,3-Dihydroxybenzoate => Enterochelin. 6 ATP + 3 2,3-Dihydroxybenzoate + 3 L-Serine <=> Enterochelin + 6 AMP + 6 Diphosphate (R07644, EC 6.3.2.14). Catalysed by 2,3-dihydroxybenzoate---[aryl-carrier protein] ligase: dhbE (EYD13_12035).

## Other genes on the map
mbtB1 (EYD13_12025): Phenyloxazoline synthase MbtB [K12240; EC 6.2.1.69]
EYD13_12015: Oxidoreductase family, NAD-binding Rossmann fold [K12241]

## Compounds on the reference map, across all species
Citrate; 2,3-Dihydroxybenzoate; 3,4-Dihydroxybenzoate; Chorismate; Spermidine; Salicylate; Isochorismate; 3-Dehydroshikimate; (2S,3S)-2,3-Dihydro-2,3-dihydroxybenzoate; Enterochelin; Vibriobactin; Pyochelin; Yersiniabactin; Mycobactin S; Corynebactin; Myxochelin A; Myxochelin B; 3,4-Dihydroxybenzoyl-[aryl-carrier protein]; (3,4-Dihydroxybenzoyl)adenylate; N-Citryl-spermidine; N1-(3,4-Dihydroxybenzoyl)-N8-citryl spermidine; N8,N'8-Citryl-bis(spermidine); N1-(3,4-Dihydroxybenzoyl)-N8,N'8-citryl-bis(spermidine); Petrobactin

## Related pathways
Phenylalanine, tyrosine and tryptophan biosynthesis
